Lipid metabolism > phytosterol biosynthesis > plant sterol pathway
Acer truncatum, MapMan bin assignment (PLAZA 5.0)

Identifier: 5.5.1
Parent bin: Lipid metabolism > phytosterol biosynthesis
Child terms with annotated genes: Lipid metabolism > phytosterol biosynthesis > plant sterol pathway > sterol C-24 methyltransferase (3); Lipid metabolism > phytosterol biosynthesis > plant sterol pathway > obtusifoliol 14-alpha demethylase (3); Lipid metabolism > phytosterol biosynthesis > plant sterol pathway > sterol delta14 reductase (2); Lipid metabolism > phytosterol biosynthesis > plant sterol pathway > sterol delta8-delta7 isomerase (1); Lipid metabolism > phytosterol biosynthesis > plant sterol pathway > delta7-sterol C-5 desaturase (1); Lipid metabolism > phytosterol biosynthesis > plant sterol pathway > sterol delta7 reductase (1); Lipid metabolism > phytosterol biosynthesis > plant sterol pathway > sterol delta24 reductase (2); Lipid metabolism > phytosterol biosynthesis > plant sterol pathway > sterol C-22 desaturase (1)

Lipid metabolism > phytosterol biosynthesis > plant sterol pathway > sterol C-24 methyltransferase (3):
Atru.chr13.214, Atru.chr11.2584, Atru.chr1.1082

Lipid metabolism > phytosterol biosynthesis > plant sterol pathway > obtusifoliol 14-alpha demethylase (3):
Atru.chr12.1435, Atru.chr12.1337, Atru.chr12.1336

Lipid metabolism > phytosterol biosynthesis > plant sterol pathway > sterol delta14 reductase (2):
Atru.chr8.940, Atru.chr8.1640

Lipid metabolism > phytosterol biosynthesis > plant sterol pathway > sterol delta8-delta7 isomerase (1):
Atru.chr12.1469

Lipid metabolism > phytosterol biosynthesis > plant sterol pathway > delta7-sterol C-5 desaturase (1):
- Atru.chr1.1648

Lipid metabolism > phytosterol biosynthesis > plant sterol pathway > sterol delta7 reductase (1):
Atru.chr1.2655

Lipid metabolism > phytosterol biosynthesis > plant sterol pathway > sterol delta24 reductase (2):
Atru.chr11.1231, Atru.chr11.1319

Lipid metabolism > phytosterol biosynthesis > plant sterol pathway > sterol C-22 desaturase (1):
Atru.chr10.1255
